Pathway: Vitamin B6 metabolism - Ruania alkalisoli
KEGG pathway halt00750
Organism: Ruania alkalisoli (Prokaryotes > Bacteria > Actinomycetota > Ruania)
Genes are placed on KEGG's reference pathway by orthology. The organism may not use every step.
Class: Metabolism > Metabolism of cofactors and vitamins

[Reactions]
2-Oxo-3-hydroxy-4-phosphobutanoate <=> O-Phospho-4-hydroxy-L-threonine. O-Phospho-4-hydroxy-L-threonine + 2-Oxoglutarate <=> 2-Oxo-3-hydroxy-4-phosphobutanoate + L-Glutamate (R05085, EC 2.6.1.52). Catalysed by phosphoserine aminotransferase: IM660_04305.
Pyridoxine phosphate => Pyridoxal phosphate. Pyridoxine phosphate + Oxygen <=> Hydrogen peroxide + Pyridoxal phosphate (R00278, EC 1.4.3.5). Catalysed by pyridoxamine 5'-phosphate oxidase: IM660_17085, IM660_02745.
D-Ribose 5-phosphate + D-Glyceraldehyde 3-phosphate + L-Glutamine => Pyridoxal phosphate. D-Ribose 5-phosphate + D-Glyceraldehyde 3-phosphate + L-Glutamine <=> Pyridoxal phosphate + L-Glutamate + 3 H2O + Orthophosphate (R10089, EC 4.3.3.6). Catalysed by pyridoxal 5'-phosphate synthase pdxS subunit: pdxS (IM660_10045); pyridoxal 5'-phosphate synthase pdxT subunit: pdxT (IM660_10035).
O-Phospho-4-hydroxy-L-threonine => 4-Hydroxy-L-threonine. O-Phospho-4-hydroxy-L-threonine + H2O <=> 4-Hydroxy-L-threonine + Orthophosphate (R05086, EC 4.2.3.1). Catalysed by threonine synthase: IM660_13425.
Pyridoxal => Pyridoxal phosphate. ATP + Pyridoxal <=> ADP + Pyridoxal phosphate (R00174, EC 2.7.1.35). Catalysed by pyridoxine kinase: IM660_03925.
Pyridoxine <=> Pyridoxal. Pyridoxine + Oxygen <=> Pyridoxal + Hydrogen peroxide (R01711, EC 1.4.3.5). Catalysed by pyridoxamine 5'-phosphate oxidase: IM660_17085, IM660_02745.
Pyridoxine => Pyridoxine phosphate. ATP + Pyridoxine <=> ADP + Pyridoxine phosphate (R01909, EC 2.7.1.35). Catalysed by pyridoxine kinase: IM660_03925.
Pyridoxamine phosphate => Pyridoxal phosphate. Pyridoxamine phosphate + H2O + Oxygen <=> Pyridoxal phosphate + Ammonia + Hydrogen peroxide (R00277, EC 1.4.3.5). Catalysed by pyridoxamine 5'-phosphate oxidase: IM660_17085, IM660_02745.
Pyridoxamine <=> Pyridoxal. Pyridoxamine + H2O + Oxygen <=> Pyridoxal + Ammonia + Hydrogen peroxide (R01710, EC 1.4.3.5). Catalysed by pyridoxamine 5'-phosphate oxidase: IM660_17085, IM660_02745.
Pyridoxamine => Pyridoxamine phosphate. ATP + Pyridoxamine <=> ADP + Pyridoxamine phosphate (R02493, EC 2.7.1.35). Catalysed by pyridoxine kinase: IM660_03925.

[Compounds on the reference map, across all species]
Pyridoxal phosphate; L-Glutamine; D-Ribose 5-phosphate; D-Glyceraldehyde 3-phosphate; Succinate semialdehyde; Pyridoxal; Glycolaldehyde; D-Erythrose 4-phosphate; Pyridoxine; Pyridoxamine; Pyridoxine phosphate; Pyridoxamine phosphate; 4-Pyridoxate; 4-Pyridoxolactone; 2-(Acetamidomethylene)succinate; 3-Hydroxy-2-methylpyridine-5-carboxylate; 4-Phospho-D-erythronate; 2-(Hydroxymethyl)-4-oxobutanoate; 3-Hydroxy-2-methylpyridine-4,5-dicarboxylate; 2-(Hydroxymethyl)-3-(acetamidomethylene)succinate; 3-Hydroxy-4-hydroxymethyl-2-methylpyridine-5-carboxylate; 2-Methyl-3-hydroxy-5-formylpyridine-4-carboxylate; Isopyridoxal; 5-Pyridoxolactone; 2-Oxo-3-hydroxy-4-phosphobutanoate; O-Phospho-4-hydroxy-L-threonine; 4-Hydroxy-L-threonine; 2-Amino-3-oxo-4-phosphonooxybutyrate; 3-Amino-2-oxopropyl phosphate

[Modules complete in this genome]
Pyridoxal phosphate biosynthesis, R5P + glyceraldehyde-3P + glutamine => pyridoxal-P (M00916)

[Related pathways]
Glycolysis / Gluconeogenesis; Pentose phosphate pathway; Glyoxylate and dicarboxylate metabolism; Butanoate metabolism; Thiamine metabolism
